MapMan bin: External stimuli response > pathogen > effector-triggered immunity (ETI) network > RIN4-RPM1 immune signalling > RIN4-protein kinase (RIPK)
Species: Phyllostachys edulis
Database: MapMan bin assignment (PLAZA 5.0)
Identifier: 26.9.2.2.3
Parent bin: External stimuli response > pathogen > effector-triggered immunity (ETI) network > RIN4-RPM1 immune signalling

Genes assigned to this bin (2):
- PH02Gene05508
- PH02Gene42401
